Generation of superoxide radicals

Organism: Pistacia vera
Source: Plant Reactome R-PVE-9607185

Inferred computationally, by protein orthology, from the curated rice pathway; names of forms and residue numbers follow that pathway's proteins.

Parent pathway: Reactive oxygen species (ROS) homeostasis

Steps (the source gives no order):

Reaction 1: RBOH generate superoxide from oxygen in plastid
Equation: NADPH [plastid stroma] + 2 O2 [plastid] -> H+ [plastid stroma] + NADP+ [plastid stroma] + 2 O2.- [chloroplast]
Catalysed by: RBOH / NADPH oxidase [chloroplast thylakoid membrane], superoxide-generating NAD(P)H oxidase activity (EC 1.6.3)
Where:
  O2.- = superoxide
  RBOH / NADPH oxidase = any of RBOHE, RBOHF
Leads on, in another pathway, to: Superoxide dismutase plastid (in Removal of superoxide radicals)

Reaction 2: RBOHs generate superoxide from oxygen during respiration in the mitochondria
Equation: NADPH + 2 O2 -> H+ + NADP+ + 2 O2.-
Location: mitochondrial matrix
Catalysed by: RBOH / NADPH oxidases [mitochondrion], superoxide-generating NAD(P)H oxidase activity (EC 1.6.3)
Where:
  RBOH / NADPH oxidases = any of LOC116131233, LOC116145862
Leads on, in another pathway, to: Superoxide dismutase mt (in Removal of superoxide radicals)

Reaction 3: RBOHs generate superoxide from oxygen in plasma membrane
Equation: O2 + NADPH -> NADP+ + H+ + O2.-
Location: cytosol
Catalysed by: Homologues of RBOHH [plasma membrane], superoxide-generating NAD(P)H oxidase activity (EC 1.6.3)
Where:
  Homologues of RBOHH = any of EVM0001374, LOC116127850
Leads on, in another pathway, to: Superoxide dismutase cytosol (in Removal of superoxide radicals)

Reaction 4: Phosphorylation of RBOHH
Equation: ATP [cytosol] + Homologues of RBOHH [plasma membrane] -> ADP [cytosol] + Homologues of phospho-RBOHH [plasma membrane]
Catalysed by: CPK 5/13 [cytosol], obsolete calcium-dependent protein kinase activity
Where:
  Homologues of phospho-RBOHH = any of phospho-EVM0001374, phospho-EVM0003111 (LOC116127850)
  phospho-EVM0001374: with phosphorylated residue
  phospho-EVM0003111 (LOC116127850): with phosphorylated residue
  CPK 5/13 = any of CPK13, CPK5

Reaction 5: peroxidase (ROS generating) activity in extracellular matrix
Equation: 2 H2O + 2 phenoxyl radical of a phenolic donor -> H2O2 + 2 phenolic donor
Location: extracellular region
Where:
  phenoxyl radical of a phenolic donor = phenolic radical donor
Leads on, in another pathway, to: peroxidase (oxidase) activity in extracellular matrix (in Removal of superoxide radicals)

Reaction 6: Expression of peroxidases
Outputs: Class III peroxidase
Location: extracellular region
Activated by: EGT2TF complex [nucleoplasm]
Where:
  Class III peroxidase = any of OsPRX120 (EVM0016408), Homologues of OsPRX95
  Homologues of OsPRX95 = any of OsPRX95 (LOC116141101), OsPRX95 (EVM0016500)
  EGT2TF complex = complex of 8 LOC116126292

Members (8): EVM0001374, EVM0016408, EVM0016500, LOC116126292, LOC116127850, LOC116131233, LOC116141101, LOC116145862
Oryza sativa Japonica Group genes: CPK13, CPK5, RBOHE, RBOHF